Organism: Zea mays Il14H
Source: MaizeGDB_E2P2_Il14H E2P2 pathway table (computationally predicted pathway/genome database)

Steps:
1. aldehydo-D-galacturonate <=> D-galactopyranuronate (spontaneous)
2. D-galactopyranuronate + ATP => H+ + α-D-galacturonate 1-phosphate + ADP (EC 2.7.1.44)
   enzyme: galacturonokinase, encoded by Zm00028ab072160, Zm00028ab072170
3. H+ + α-D-galacturonate 1-phosphate + UTP => UDP-α-D-galacturonate + diphosphate
   no enzyme is linked to this step in the database

Genes (2): Zm00028ab072160, Zm00028ab072170

Pathway name: UDP-α-D-galacturonate biosynthesis II (from D-galacturonate)

Identifier: PWY-4
Synonyms: UDP-D-galacturonate biosynthesis (salvage pathway)
Pathway class: UDP-sugar Biosynthesis
Linked pathways: UDP-α-D-galacturonate -> homogalacturonan biosynthesis
Evidence in the reference record: experimental
References: PMID 14479162, 13752745, 14479161

Summary (from the reference record of this pathway):
General Information: Galacturonate (GalA) is a major sugar residue of plant pectic polysaccharides and a minor component of some plant arabinogalactan proteins (Darvill et al., 1980; Yates et al., 1996). GalA is also found in various cell-surface polysaccharides of different Gram negative bacteria (for review see [PMID 15563616]). The existence of GalA is not restricted to Gram-negative bacteria being present in the capsular polysaccharide of the Gram-positive human pathogen type-I Streptococcus pneumoniae, as well as in certain polysaccharides of the Cyanobacterium spp.. The synthesis of GalA-containing polymers requires UDP-α-D-galacturonate (UDP-GalA). The formation of UDP-D-GalA occurs via two routes: a) a salvage pathway leading to the formation of UDP-D-GalA from free galacturonate (this pathway), and b) a de novo synthesis route involving the epimerisation of UDP-D-glucuronate by a UDP-D-glucuronate 4-epimerase (UDP-α-D-galacturonate biosynthesis I (from UDP-D-glucuronate)). In plants, the primary role of the sugar salvage pathways is presumed to be in the recycling of sugars derived from the turnover of macromolecules such as polysaccharides, galactolipids and proteoglycans, which have sugar components. Key Notes on the Enzymes: The galacturonokinase and UDP-D-galacturonate pyrophosphorylase activities characterizing this pathway have been found in plants from extracts of Phaseolus aureus; unfortunately, further enzymatic characterization is not available at this time.
